Pathway: Nicotinate and nicotinamide metabolism - Streptomyces profundus
KEGG pathway sprf00760
Organism: Streptomyces profundus (Prokaryotes > Bacteria > Actinomycetota > Streptomyces)
Projected from a reference pathway through KEGG orthologs, so not all of it need apply to this organism.
Class: Metabolism > Metabolism of cofactors and vitamins

NAD biosynthesis, aspartate => quinolinate => NAD (module M00115, complete in this genome):
1) L-Aspartate => Iminoaspartate. L-Aspartate + Oxygen <=> Iminoaspartate + Hydrogen peroxide (R00481, EC 1.4.3.16). Catalysed by L-aspartate oxidase: K4G22_16640.
2) Iminoaspartate => Quinolinate. Quinolinate + 2 H2O + Orthophosphate <=> Iminoaspartate + Glycerone phosphate (R04292, EC 2.5.1.72). Catalysed by quinolinate synthase: nadA (K4G22_05525).
3) Quinolinate => Nicotinate D-ribonucleotide. Nicotinate D-ribonucleotide + Diphosphate + CO2 <=> Quinolinate + 5-Phospho-alpha-D-ribose 1-diphosphate (R03348, EC 2.4.2.19). Catalysed by nicotinate-nucleotide pyrophosphorylase (carboxylating): nadC (K4G22_16645).
4) Nicotinate D-ribonucleotide <=> Deamino-NAD+. ATP + Nicotinate D-ribonucleotide <=> Diphosphate + Deamino-NAD+ (R03005, EC 2.7.7.18). Catalysed by nicotinate-nucleotide adenylyltransferase: nadD (K4G22_21735).
5) Deamino-NAD+ => NAD+. ATP + Deamino-NAD+ + L-Glutamine + H2O <=> AMP + Diphosphate + NAD+ + L-Glutamate (R00257, EC 6.3.5.1). Catalysed by NAD+ synthase (glutamine-hydrolysing): K4G22_05870.

Nicotinate degradation, nicotinate => fumarate (module M00622, partly present):
1) Nicotinate => 6-Hydroxynicotinate. Reaction R09473. No gene is listed for this step.
2) 6-Hydroxynicotinate => 2,5-Dihydroxypyridine. Reaction R08764. No gene is listed for this step.
3) 2,5-Dihydroxypyridine => N-Formylmaleamic acid. 2,5-Dihydroxypyridine + Oxygen <=> N-Formylmaleamic acid (R09125, EC 1.13.11.9). Catalysed by 2,5-dihydroxypyridine 5,6-dioxygenase: K4G22_30140.
4) N-Formylmaleamic acid => Maleamate. N-Formylmaleamic acid + H2O <=> Maleamate + Formate (R09126, EC 3.5.1.106). Catalysed by N-formylmaleamate deformylase: K4G22_30125.
5) Maleamate => Maleic acid. Reaction R03540. No gene is listed for this step.
6) Maleic acid <=> Fumarate (R01087, EC 5.2.1.1). Catalysed by maleate isomerase: K4G22_19920, K4G22_30135.

Further reactions:
* Succinate semialdehyde => Succinate. Succinate semialdehyde + NAD+ + H2O <=> Succinate + NADH + H+ (R00713, EC 1.2.1.16). Catalysed by succinate-semialdehyde dehydrogenase / glutarate-semialdehyde dehydrogenase: K4G22_10475.
* Succinate semialdehyde => Succinate. Succinate semialdehyde + NADP+ + H2O <=> Succinate + NADPH + H+ (R00714, EC 1.2.1.16, 1.2.1.79). Catalysed by succinate-semialdehyde dehydrogenase / glutarate-semialdehyde dehydrogenase: K4G22_10475.
* Nicotinate D-ribonucleotide <=> Nicotinate. Nicotinate D-ribonucleotide + Diphosphate + ADP + Orthophosphate <=> Nicotinate + 5-Phospho-alpha-D-ribose 1-diphosphate + ATP + H2O + H+ (R01724, EC 6.3.4.21). Catalysed by nicotinate phosphoribosyltransferase: K4G22_19310.
* Nicotinate D-ribonucleotide => Nicotinate D-ribonucleoside. Nicotinate D-ribonucleotide + H2O <=> Nicotinate D-ribonucleoside + Orthophosphate (R03346, EC 3.1.3.5). Catalysed by 5'-nucleotidase: K4G22_11865; 5'-nucleotidase: K4G22_19380.
* Nicotinate D-ribonucleoside <=> Nicotinate. Nicotinate D-ribonucleoside + Orthophosphate <=> Nicotinate + alpha-D-Ribose 1-phosphate + H+ (R02295, EC 2.4.2.1). Catalysed by purine-nucleoside phosphorylase: K4G22_09940.
* Deamino-NAD+ => Nicotinate D-ribonucleotide. Deamino-NAD+ + H2O <=> AMP + Nicotinate D-ribonucleotide (R03004, EC 3.6.1.22). Catalysed by NAD+ diphosphatase: nudC (K4G22_08900).
* Nicotinamide => Nicotinate. Nicotinamide + H2O <=> Nicotinate + Ammonia (R01268, EC 3.5.1.19). Catalysed by nicotinamidase/pyrazinamidase: K4G22_19305.
* NAD+ => Nicotinamide D-ribonucleotide. NAD+ + H2O <=> AMP + Nicotinamide D-ribonucleotide (R00103, EC 3.6.1.22). Catalysed by NAD+ diphosphatase: nudC.
* Nicotinamide D-ribonucleotide <=> NAD+. ATP + Nicotinamide D-ribonucleotide <=> Diphosphate + NAD+ (R00137, EC 2.7.7.18). Catalysed by nicotinate-nucleotide adenylyltransferase: nadD.
* NAD+ => NADP+. ATP + NAD+ <=> ADP + NADP+ (R00104, EC 2.7.1.23). Catalysed by NAD+ kinase: K4G22_03860.
* Nicotinamide D-ribonucleotide => Nicotinate D-ribonucleotide. Nicotinamide D-ribonucleotide + H2O <=> Nicotinate D-ribonucleotide + Ammonia (R02322, EC 3.5.1.42). Catalysed by nicotinamide-nucleotide amidase: K4G22_24440.
* Nicotinamide D-ribonucleotide => Nicotinamide-beta-riboside. Nicotinamide D-ribonucleotide + H2O <=> Nicotinamide-beta-riboside + Orthophosphate (R02323, EC 3.1.3.5). Catalysed by 5'-nucleotidase: K4G22_11865; 5'-nucleotidase: K4G22_19380.
* Nicotinamide-beta-riboside <=> Nicotinamide. Nicotinamide-beta-riboside + Orthophosphate <=> Nicotinamide + alpha-D-Ribose 1-phosphate (R02294, EC 2.4.2.1). Catalysed by purine-nucleoside phosphorylase: K4G22_09940.

Compounds on the reference map, across all species:
NAD+; NADP+; Pyruvate; Succinate; L-Aspartate; Glycerone phosphate; Fumarate; Nicotinamide; Propanoate; Succinate semialdehyde; Nicotinate; 4-Aminobutanoate; Nicotinamide D-ribonucleotide; Nicotine; Deamino-NAD+; 2,3-Dimethylmaleate; 6-Hydroxynicotinate; (S)-6-Hydroxynicotine; 2,5-Dihydroxypyridine; Nicotinate D-ribonucleotide; 6-Hydroxypseudooxynicotine; Maleic acid; Maleamate; Methylitaconate; 1-Methylnicotinamide; 2-Methyleneglutarate; (R)-6-Hydroxynicotine; 2,6-Dihydroxypyridine; Nicotinamide-beta-riboside; 2,3,6-Trihydroxypyridine; (2R,3S)-2,3-Dimethylmalate; Quinolinate; 6-Oxo-1,4,5,6-tetrahydronicotinate; Nicotinurate; Iminoaspartate; Nicotinate D-ribonucleoside; N1-Methyl-2-pyridone-5-carboxamide; N1-Methyl-4-pyridone-5-carboxamide; 1-Methylpyrrolinium; 2,6-Dihydroxynicotinate; 2,6-Dihydroxypseudooxynicotine; 4-Methylaminobutyrate; 2,6-Dihydroxy-N-methylmyosmine; Blue pigment; 2-Formylglutarate; (R)-Nicotine; (S)-2-(Hydroxymethyl)glutarate; N-Formylmaleamic acid; 4-Oxo-1-(3-pyridyl)-1-butanone; 3-Succinoylpyridine; 6-Hydroxy-3-succinoylpyridine; Pseudooxynicotine; 3,3'-Bipyridine-2,2',5,5',6,6'-hexol; 5-(N-Methyl-4,5-dihydro-1H-pyrrol-2-yl)pyridin-2-ol; N-Methylmyosmine

Modules complete in this genome:
* NAD biosynthesis, aspartate => quinolinate => NAD (M00115)

Related pathways:
* Citrate cycle (TCA cycle); Alanine, aspartate and glutamate metabolism; Tryptophan metabolism; Pyruvate metabolism; C5-Branched dibasic acid metabolism
